Purine and Pyrimidine Biosynthesis in Clostridium tetanomorphum DSM 665
Subsystem of EMBL GEMs Clostridium tetanomorphum DSM 665, a genome-scale metabolic model of Clostridium tetanomorphum DSM 665. It holds 23 reactions and 26 genes.
The model file names no subsystems; reactions are grouped by the subsystem or pathway that their identifiers have in BiGG, VMH, KEGG or MetaCyc, so a group may be only a fragment of its pathway.

1. Adenylosuccinate synthase (ADSS), EC 6.3.4.4
   L-Aspartate + GTP + IMP => N6-(1,2-Dicarboxyethyl)-AMP + GDP + 2 H+ + Phosphate  (cytosol)
   Genes: WP_035152827.1

2. Adenylsuccinate lyase (ADSL1r), EC 4.3.2.2
   N6-(1,2-Dicarboxyethyl)-AMP <=> AMP + Fumarate  (cytosol)
   Genes: WP_035146835.1

3. Adenylosuccinate lyase (ADSL2r), EC 4.3.2.2
   (S)-2-[5-Amino-1-(5-phospho-D-ribosyl)imidazole-4-carboxamido]succinate <=> 5-Amino-1-(5-Phospho-D-ribosyl)imidazole-4-carboxamide + Fumarate  (cytosol)
   Genes: WP_035146835.1

4. Phosphoribosylaminoimidazolecarboxamide formyltransferase (AICART), EC 2.1.2.3
   10-Formyltetrahydrofolate + 5-Amino-1-(5-Phospho-D-ribosyl)imidazole-4-carboxamide <=> 5-Formamido-1-(5-phospho-D-ribosyl)imidazole-4-carboxamide + 5,6,7,8-Tetrahydrofolate  (cytosol)
   Genes: WP_035150195.1

5. IMP cyclohydrolase (IMPC), EC 3.5.4.10
   H2O + IMP <=> 5-Formamido-1-(5-phospho-D-ribosyl)imidazole-4-carboxamide  (cytosol)
   Genes: WP_035150195.1

6. Phosphoribosylglycinamide formyltransferase (GARFT), EC 2.1.2.2
   10-Formyltetrahydrofolate + N1-(5-Phospho-D-ribosyl)glycinamide <=> N2-Formyl-N1-(5-phospho-D-ribosyl)glycinamide + H+ + 5,6,7,8-Tetrahydrofolate  (cytosol)
   Genes: WP_035150483.1

7. Phosphoribosylformylglycinamidine synthase (PRFGS), EC 6.3.5.3
   ATP + N2-Formyl-N1-(5-phospho-D-ribosyl)glycinamide + L-Glutamine + H2O => ADP + 2-(Formamido)-N1-(5-phospho-D-ribosyl)acetamidine + L-Glutamate + H+ + Phosphate  (cytosol)
   Genes: WP_035145914.1

8. Phosphoribosylaminoimidazole synthase (PRAIS), EC 6.3.3.1
   ATP + 2-(Formamido)-N1-(5-phospho-D-ribosyl)acetamidine => ADP + 5-amino-1-(5-phospho-D-ribosyl)imidazole + 2 H+ + Phosphate  (cytosol)
   Genes: WP_035150192.1

9. Phosphoribosylaminoimidazole carboxylase (AIRC2), EC 6.3.4.18
   5-amino-1-(5-phospho-D-ribosyl)imidazole + ATP + Bicarbonate => 5-phosphoribosyl-5-carboxyaminoimidazole + ADP + H+ + Phosphate  (cytosol)
   Genes: WP_035145141.1

10. Phosphoribosylaminoimidazole carboxylase (mutase rxn) (AIRC3), EC 5.4.99.18
   5-amino-1-(5-phospho-D-ribosyl)imidazole-4-carboxylate <=> 5-phosphoribosyl-5-carboxyaminoimidazole  (cytosol)
   Genes: WP_035145141.1

11. Aspartate carbamoyltransferase (ASPCT), EC 2.1.3.2
   L-Aspartate + Carbamoyl phosphate => N-Carbamoyl-L-aspartate + H+ + Phosphate  (cytosol)
   Genes: WP_035148799.1 and WP_051593307.1

12. Dihydroorotase (DHORTS), EC 3.5.2.3
   (S)-Dihydroorotate + H2O <=> N-Carbamoyl-L-aspartate + H+  (cytosol)
   Genes: WP_035148800.1

13. CTP synthase (glutamine) (CTPS2), EC 6.3.4.2
   ATP + L-Glutamine + H2O + UTP => ADP + CTP + L-Glutamate + 2 H+ + Phosphate  (cytosol)
   Genes: WP_035145222.1

14. Dihydroorotic acid (menaquinone-8) (DHORD5)
   (S)-Dihydroorotate + Menaquinone 8 => Menaquinol 8 + Orotate  (cytosol)
   Genes: WP_035148803.1 and WP_035148805.1

15. Orotate phosphoribosyltransferase (ORPT), EC 2.4.2.10
   Orotidine 5'-phosphate + Diphosphate <=> Orotate + 5-Phospho-alpha-D-ribose 1-diphosphate  (cytosol)
   Genes: WP_035148806.1

16. Glutamine phosphoribosyldiphosphate amidotransferase (GLUPRT), EC 2.4.2.14
   L-Glutamine + H2O + 5-Phospho-alpha-D-ribose 1-diphosphate => L-Glutamate + Diphosphate + 5-Phospho-beta-D-ribosylamine  (cytosol)
   Genes: WP_035150189.1

17. Phosphoribosylglycinamide synthase (PRAGSr), EC 6.3.4.13
   ATP + Glycine + 5-Phospho-beta-D-ribosylamine <=> ADP + N1-(5-Phospho-D-ribosyl)glycinamide + H+ + Phosphate  (cytosol)
   Genes: WP_035150199.1

18. Dihydoorotic acid dehydrogenase  irreversible (DHORDi), EC 1.3.99.11
   (S)-Dihydroorotate + O2 => Hydrogen peroxide + Orotate  (cytosol)
   Genes: WP_035146171.1 and WP_035146280.1

19. IMP dehydrogenase (IMPD), EC 1.1.1.205
   H2O + IMP + NAD+ => H+ + NADH + Xanthosine 5'-phosphate  (cytosol)
   Genes: WP_035144499.1 or WP_035144638.1 or WP_035150921.1

20. GMP synthase (GMPS2), EC 6.3.5.2
   ATP + L-Glutamine + H2O + Xanthosine 5'-phosphate => AMP + L-Glutamate + GMP + 2 H+ + Diphosphate  (cytosol)
   Genes: WP_035144496.1

21. Guanylate kinase  GMPdATP (GK2), EC 2.7.4.8
   DATP + GMP <=> DADP + GDP  (cytosol)
   Genes: WP_035148472.1

22. Orotidine-5'-phosphate decarboxylase (OMPDC), EC 4.1.1.23
   H+ + Orotidine 5'-phosphate => CO2 + UMP  (cytosol)
   Genes: WP_035148801.1

23. Phosphoribosylaminoimidazolesuccinocarboxamide synthase (PRASCSi), EC 6.3.2.6
   5-amino-1-(5-phospho-D-ribosyl)imidazole-4-carboxylate + L-Aspartate + ATP => (S)-2-[5-Amino-1-(5-phospho-D-ribosyl)imidazole-4-carboxamido]succinate + ADP + H+ + Phosphate  (cytosol)
   Genes: WP_035150186.1 or WP_035150225.1